A pathway in Mus musculus.

How the pathway is wired (the order is not curated; it follows the arrows of the diagram):
1. Hypoxia leads to Hif1a
2. Hif1a leads to (Arnt, Crebbp, Hif1a) (dashed line)
3. (Angpt1, Pdgfb, Vegfa, Mmp9, Fgf2) leads to Mmp9 (dashed line)
4. (Angpt1, Pdgfb, Vegfa, Mmp9, Fgf2) leads to Pdgfb (dashed line)
5. (Angpt1, Pdgfb, Vegfa, Mmp9, Fgf2) leads to Vegfa (dashed line)
6. (Angpt1, Pdgfb, Vegfa, Mmp9, Fgf2) leads to Fgf2 (dashed line)
7. (Angpt1, Pdgfb, Vegfa, Mmp9, Fgf2) leads to Angpt1 (dashed line)
8. Mmp9 leads to EPC mobilization Basement membrane degradation
9. Pdgfb -- Pdgfra
10. Pdgfra leads to Stabilization of newly formed vessels Cell growth and division Attraction of pericytes and SMCs
11. Vegfa -- Kdr
12. Vegfa -- Flt1
13. Fgf2 -- Fgfr2
14. Angpt1 -- Tek
15. Tek cleaves Tek (catalysed by (Pik3ca, Smad1, Plcg1, Mapk14, Ptk2, Src))
16. Tek inhibits Angpt1
17. Timp3 inhibits Mmp9
18. Timp2 inhibits Mmp9
19. (Tek, Flt1, Kdr, Fgfr2) leads to (Pik3ca, Smad1, Plcg1, Mapk14, Ptk2, Src)
20. Ptk2 leads to Migration
21. Smad1 leads to Migration
22. Mapk14 leads to Migration
23. Plcg1 leads to Mapk1
24. Mapk1 leads to Proliferation
25. Pik3ca leads to Akt1
26. Akt1 leads to Nos3
27. Akt1 leads to Survival
28. Nos3 leads to Vascular permeability
29. Src leads to Nos3
30. Src leads to Migration

Members (24): Mapk1, Arnt, Pik3ca, Tek, Nos3, Angpt1, Smad1, Plcg1, Mmp9, Fgf2, Crebbp, Pdgfb, Mapk14, Ptk2, Timp3, Pdgfra, Vegfa, Hif1a, Timp2, Src, Flt1, Kdr, Fgfr2, Akt1

Pathway name: Angiogenesis
Organism: Mus musculus. WikiPathways WP1539.
This pathway was inferred from Homo sapiens pathway WP1539.gpml (WP1539_r140885) with a 100.0% conversion rate.
Classified as: signaling pathway pertinent to development; regulatory pathway

This pathway is a concise and simplified version of the basic proteins involved in angiogenesis. The proces is regulated by hyopoxia, which results in the transcription of eg. VEGF1, FGF2, PDGFbeta, MMP9, MMP2 and Ang1. These proteins bind to their receptors and by doing this they initiate different pathways that result in vessel formation.

Proteins on this pathway have targeted assays available via the CPTAC Assay Portal.

Diagram labels: Target genes; Cytoplasm; Nucleus; HRE; DNA; Extracellular; Vessel stabilization; Vascular budding through EPC recruition; Upregulation proteases Cell replication Capillary tubule formation Proliferation and differentiation of ECs, SMCs and fibroblasts
Literature for components:
- Pik3ca: PMID 18791498
- Tek: PMID 12539168, 18791498, 9560344
- Mmp9: PMID 12831062, 17395877, 11025665
- Fgf2: PMID 12539168, 15544030, 7681362, 11397779
- Pdgfb: PMID 20045007, 20033380
- Angpt1: PMID 12539168, 18791498, 9560344
- Timp3: PMID 12831062, 17395877, 11025665
- Pdgfra: PMID 20045007, 20033380
- Vegfa: PMID 12539168, 15778410
- Hif1a: PMID 11025665
- Timp2: PMID 12831062, 17395877, 11025665
- Flt1: PMID 12539168, 15778410
- Kdr: PMID 12539168, 15778410
- Mmp9: PMID 11025665, 12831062, 17395877
- Fgfr2: PMID 12539168, 15544030, 7681362, 11397779
References:
- Bergers G et al. (2000) Matrix metalloproteinase-9 triggers the angiogenic switch during carcinogenesis. Nat Cell Biol. PMID 11025665
- Novotny NM et al. (2009) Angiopoietin-1 in the treatment of ischemia and sepsis. Shock. PMID 18791498
- Hellberg C et al. (2010) PDGF and vessel maturation. Recent Results Cancer Res. PMID 20033380
- Tomanek RJ et al. (2004) Growth factor activation in myocardial vascularization: therapeutic implications. Mol Cell Biochem. PMID 15544030
- Kutryk MJ et al. (2003) Angiogenesis of the heart. Microsc Res Tech. PMID 12539168
- Koblizek TI et al. (1998) Angiopoietin-1 induces sprouting angiogenesis in vitro. Curr Biol. PMID 9560344
- Li J et al. (2010) Synergistic effects of FGF-2 and PDGF-BB on angiogenesis and muscle regeneration in rabbit hindlimb ischemia model. Microvasc Res. PMID 20045007
- Millauer B et al. (1993) High affinity VEGF binding and developmental expression suggest Flk-1 as a major regulator of vasculogenesis and angiogenesis. Cell. PMID 7681362
- Madeddu P (2005) Therapeutic angiogenesis and vasculogenesis for tissue regeneration. Exp Physiol. PMID 15778410
- (2008) Angiogenesis Pathway http://www.cst.neb.com/reference/pathway/Angiogenesis.html.
- Burbridge MF et al. (2002) The role of the matrix metalloproteinases during in vitro vessel formation. Angiogenesis. PMID 12831062
- Tomanek RJ et al. (2001) Vascular endothelial growth factor and basic fibroblast growth factor differentially modulate early postnatal coronary angiogenesis. Circ Res. PMID 11397779
- Renault MA et al. (2007) The matrix revolutions: matrix metalloproteinase, vasculogenesis, and ischemic tissue repair. Circ Res. PMID 17395877